# Secondary metabolism > terpenoids > carotenoid biosynthesis > apocarotenoids > class-CCD1 carotenoid cleavage dioxygenase

Organism: Helianthus annuus
Source: MapMan bin assignment (PLAZA 5.0)

Genes assigned to this bin (2):
- HanXRQChr17g0562991
- HanXRQChr16g0524461

Identifier: 9.1.6.3.1
Parent bin: Secondary metabolism > terpenoids > carotenoid biosynthesis > apocarotenoids
